MapMan bin: Phytohormone action > auxin > perception and signal transduction > transcriptional repressor (IAA/AUX)
Species: Chara braunii
Database: MapMan bin assignment (PLAZA 5.0)
Identifier: 11.2.2.2
Parent bin: Phytohormone action > auxin > perception and signal transduction

Genes assigned to this bin (2):
- CBR_g19697
- CBR_g39692
